One subsystem of Haecon_GEMv03_fromWorm (haecon-GEM), a genome-scale metabolic model of Haemonchus contortus: 21 reactions and 18 genes.

1. MAR04130, EC 2.7.1.6
   ATP + galactose => ADP + alpha-D-galactose-1-phosphate + H+  (cytosol)
   Genes: V3C99_004397

2. UDP-glucose:alpha-D-galactose-1-phosphate uridylyltransferase, EC 2.7.7.12
   glucose-1-phosphate + UDP-galactose <=> alpha-D-galactose-1-phosphate + UDP-glucose  (cytosol)
   Genes: V3C99_002881

3. UTP:alpha-D-galactose-1-phosphate uridylyltransferase, EC 2.7.7.12
   alpha-D-galactose-1-phosphate + H+ + UTP => PPi + UDP-galactose  (cytosol)
   Genes: V3C99_002881

4. UDP-glucose 4-epimerase, EC 5.1.3.2
   UDP-galactose <=> UDP-glucose  (cytosol)
   Genes: V3C99_004030
   Evidence: PMID 191453, 845161

5. UDP-glucose:alpha-D-galactose-1-phosphate uridylyltransferase, EC 2.7.7.12
   galactose-1-phosphate + UDP-glucose => glucose-1-phosphate + UDP-galactose  (cytosol)
   Genes: V3C99_002881
   Evidence: PMID 10993714

6. UTP:alpha-D-glucose-1-phosphate uridylyltransferase, EC 2.7.7.9
   glucose-1-phosphate + H+ + UTP => PPi + UDP-glucose  (cytosol)
   Genes: V3C99_000456
   Evidence: PMID 223665, 4433565, 4436332, 6318818, 6320876, 8612650

7. sucrose glucohydrolase, EC 3.2.1.10, 3.2.1.20, 3.2.1.48
   H2O + sucrose => fructose + glucose  (extracellular)
   Genes: V3C99_012895
   Evidence: PMID 12055199

8. 3-Ketolactose galactohydrolase, EC 3.2.1.23
   3-keto-beta-D-galactose + glucose <=> 3-ketolactose + H2O  (extracellular)
   Genes: V3C99_008267 and V3C99_016630 and V3C99_017083
   Evidence: PMID 3109378

9. Lactose:(acceptor) 3-oxidoreductase, EC 1.1.99.13
   lactose + NAD+ <=> 3-ketolactose + H+ + NADH  (extracellular)

10. ATP:alpha-D-galactose 1-phosphotransferase, EC 2.7.1.6
   ATP + galactose => ADP + galactose-1-phosphate + H+  (cytosol)
   Genes: V3C99_004397
   Evidence: PMID 8908517

11. Lactose galactohydrolase, EC 3.2.1.23, 3.2.1.108
   H2O + lactose => galactose + glucose  (extracellular)
   Genes: V3C99_008267 and V3C99_016630 and V3C99_017083
   Evidence: PMID 6786877

12. Galactosylglycerol galactohydrolase, EC 3.2.1.22, 3.2.1.23
   galactosylglycerol + H2O => galactose + glycerol  (extracellular)
   Genes: V3C99_010796 or V3C99_013833 or V3C99_016630
   Evidence: PMID 3569296

13. UDP-alpha-D-galactose:D-glucose 4-beta-D-galactosyltransferase, EC 2.4.1.22
   glucose + UDP-galactose => H+ + lactose + UDP  (Golgi apparatus)
   Genes: V3C99_016014 or V3C99_016015 or V3C99_016016

14. MAR08764, EC 3.2.1.108
   H2O + lactose => galactose + glucose  (lysosome)
   Genes: V3C99_008267

15. galactitol:NADP+ 1-oxidoreductase, EC 1.1.1.21
   galactose + H+ + NADPH <=> galactitol + NADP+  (cytosol)
   Genes: V3C99_000626

16. D-Tagatose 1-Phosphate D-Glyceraldehyde-3-Phosphate-Lyase, EC 4.1.2.13
   D-Tagatose 1-Phosphate <=> DHAP + glyceraldehyde  (cytosol)
   Genes: V3C99_002102 or V3C99_002103
   Evidence: PMID 2996495, 6284103, 6298387

17. MAR08762, EC 4.1.2.13
   D-tagatose-6-phosphate <=> DHAP + glyceraldehyde  (cytosol)
   Genes: V3C99_002102 or V3C99_002103

18. MAR20033, EC 5.1.3.3
   galactose => beta-D-galactose  (nucleus)
   Genes: V3C99_015326

19. MAR20034, EC 5.1.3.3
   galactose => beta-D-galactose  (cytosol)
   Genes: V3C99_015326

20. CTP:D-tagatose 6-phosphate 1-phosphotransferase, EC 2.7.1.11
   CDP + H+ + tagatose-1,6-bisphosphate <=> CTP + D-tagatose-6-phosphate  (cytosol)
   Genes: V3C99_017204
   Evidence: PMID 131802, 1810251, 193556, 2987258, 6091737

21. ITP:D-tagatose 6-phosphate 1-phosphotransferase, EC 2.7.1.11
   D-tagatose-6-phosphate + ITP <=> H+ + IDP + tagatose-1,6-bisphosphate  (cytosol)
   Genes: V3C99_017204
   Evidence: PMID 131802, 1810251

Genes: V3C99_000456, V3C99_004030, V3C99_004397, V3C99_002881, V3C99_012895, V3C99_008267, V3C99_016630, V3C99_017083, V3C99_010796, V3C99_013833, V3C99_017204, V3C99_016014, V3C99_016015, V3C99_016016, V3C99_002102, V3C99_002103, V3C99_000626, V3C99_015326

Subsystem: Galactose metabolism